Target: Apoa1
Organism: Rattus norvegicus (translated from human by orthology)
Evidence: text mining, prediction, high-throughput screens or automatic expansion of pathway diagrams; not curated as such by hand
Identifier: P04639
Protein name: Apolipoprotein A-I

Text-mined or predicted regulation:
- Pitx2 (Pituitary homeobox 2) induces transcription of Apoa1 [ExTRI; PMID 10866832, 1321332, 7896852, 8175747]
- Nr1h3 induces transcription of Apoa1 [GEREDB; PMID 11035776, 17026988]
- Rxra induces transcription of Apoa1 [ENCODE-proximal, GEREDB; PMID 1321332, 9392425]
- A0A8I6A7Z0 induces transcription of Apoa1 [GEREDB; PMID 9392425]
- A0A8I6A803 induces transcription of Apoa1 [ExTRI; PMID 9278389]
- A6HB98 induces transcription of Apoa1 [ExTRI; PMID 22727790]
- A6IFX9 induces transcription of Apoa1 [ExTRI; PMID 9003181]
- Gata1 (Erythroid transcription factor) induces transcription of Apoa1 [GEREDB; PMID 9507986]
- Hr induces transcription of Apoa1 [ExTRI; PMID 22727790]
- Nr1h4 induces transcription of Apoa1 [ExTRI; PMID 11927623]
- Nr1i3 (Nuclear receptor subfamily 1 group I member 3) induces transcription of Apoa1 [ExTRI; PMID 18441373]
- Zglp1 induces transcription of Apoa1 [ExTRI; PMID 22901716]
- Transcription factors without a cited paper, each regulates transcription of Apoa1: A0A0G2JSI8, Ppard, Sp3 [RegNetwork, TRED, DoRothEA confidence D]; A0A8I5ZMQ8, Foxp1 [PAZAR, DoRothEA confidence D]; E2f4 [HOCOMOCO, PAZAR, DoRothEA confidence C]; Ep300, Hnf4g [ENCODE-proximal]; Rara [JASPAR, PAZAR, DoRothEA confidence C]
- Transcription factors without a cited paper, each represses transcription of Apoa1: Nr2f6 [TFactS, TRRD, DoRothEA confidence D]